Biotin biosynthesis in Pollutimonas thiosulfatoxidans YE3

Genome GCF_004022565.1 (Betaproteobacteria); 6 of 8 orthologous groups present.

- UbiE, Ubiquinone/menaquinone biosynthesis C-methylase UbiE/MenG (COG2226): CKA81_RS04375 (WP_128354218.1, 270 aa), CKA81_RS10565 (WP_128355233.1, 247 aa), CKA81_RS11185 (WP_180014077.1, 203 aa), CKA81_RS15795 (WP_128356154.1, 316 aa), CKA81_RS16025 (WP_128356198.1, 258 aa)
- CypX, Cytochrome P450 (COG2124; EC 1.14.14.46): CKA81_RS01590 (WP_128353731.1, 782 aa), CKA81_RS16900 (WP_128356354.1, 383 aa)
  a C2-C8-saturated long-chain fatty acyl-[ACP] + 2 reduced [flavodoxin] + 3 O2 = 6-carboxyhexanoyl-[ACP] + a fatty aldehyde + 2 oxidized [flavodoxin] + 3 H2O + 3 H(+)
- BioF, 7-keto-8-aminopelargonate synthetase (COG0156; EC 2.3.1.47): CKA81_RS15525 (WP_128356106.1, 400 aa)
  6-carboxyhexanoyl-[ACP] + L-alanine + H(+) = (8S)-8-amino-7-oxononanoate + holo-[ACP] + CO2
- BioA, Adenosylmethionine-8-amino-7-oxononanoate aminotransferase (COG0161; EC 2.6.1.62): CKA81_RS00440 (WP_128353527.1, 441 aa), CKA81_RS12365 (WP_128355532.1, 441 aa)
  (8S)-8-amino-7-oxononanoate + S-adenosyl-L-methionine = S-adenosyl-4-methylsulfanyl-2-oxobutanoate + (7R,8S)-7,8-diammoniononanoate
- BioB, Biotin synthase (COG0502; EC 2.8.1.6): CKA81_RS00755 (WP_128353586.1, 320 aa)
  (4R,5S)-dethiobiotin + (sulfur carrier)-SH + 2 reduced [2Fe-2S]-[ferredoxin] + 2 S-adenosyl-L-methionine = (sulfur carrier)-H + biotin + 2 5'-deoxyadenosine + 2 L-methionine + 2 oxidized [2Fe-2S]-[ferredoxin]
- BirA2, Biotin-protein ligase (COG0340; EC 6.3.4.15): CKA81_RS12465 (WP_128355551.1, 291 aa)
  biotin + L-lysyl-[protein] + ATP = N(6)-biotinyl-L-lysyl-[protein] + AMP + diphosphate + H(+)
Not found in this genome: BioW (COG1424), BioD (COG0132)
